Organism: Thermohalobaculum xanthum. Proteins placed by automatic annotation (unreviewed entries).

Sub-pathway: UDP from UMP (UMPK route)
Step 1 of 1: UMP kinase (EC 2.7.4.22). Genes: pyrH (H0I76_06510, A0A8J7M5P8)
  UMP + ATP = UDP + ADP [RHEA:24400]

Sub-pathway: CTP from UDP
Step 2 of 2: CTP synthase (glutamine hydrolyzing) (EC 6.3.4.2). Genes: pyrG (H0I76_13445, A0A8J7SGI9)
  UTP + L-glutamine + ATP + H2O = CTP + L-glutamate + ADP + phosphate + 2 H(+) [RHEA:26426]
  UTP + NH4(+) + ATP = CTP + ADP + phosphate + 2 H(+) [RHEA:16597]
  L-glutamine + H2O = L-glutamate + NH4(+) [RHEA:15889]

Pathway: CTP biosynthesis via de novo pathway (pyrimidine metabolism) in Thermohalobaculum xanthum.
